Pathway: Nitrogen metabolism - Vibrio nigripulchritudo
KEGG pathway vni00910
Organism: Vibrio nigripulchritudo (Prokaryotes > Bacteria > other Gammaproteobacteria > Vibrio)
Genes are placed on KEGG's reference pathway by orthology. The organism may not use every step.
Class: Metabolism > Energy metabolism

Dissimilatory nitrate reduction, nitrate => ammonia (module M00530, complete in this genome)
Step 1: Nitrate => Nitrite. Nitrite + Acceptor + H2O <=> Nitrate + Reduced acceptor (R00798, EC 1.7.99.-). Catalysed by nitrate reductase (cytochrome): napA (VIBNI_B1300); nitrate reductase (cytochrome), electron transfer subunit: napB (VIBNI_B1301). Alternatively: 2 Ferrocytochrome + Nitrate <=> 2 Ferricytochrome + Nitrite + H2O (R03071, EC 1.9.6.1). Catalysed by nitrate reductase (cytochrome): napA.
Step 2: Nitrite => Ammonia. Ammonia + 3 NAD+ + 2 H2O <=> Nitrite + 3 NADH + 3 H+ (R00787, EC 1.7.1.15). Catalysed by nitrite reductase (NADH) large subunit: nirB (VIBNI_B0169), nirB (VIBNI_B2168); nitrite reductase (NADH) small subunit: VIBNI_B0170, nirD (VIBNI_B2167).

Further reactions
  Ammonia => L-Glutamine. ATP + L-Glutamate + Ammonia <=> ADP + Orthophosphate + L-Glutamine (R00253, EC 6.3.1.2). Catalysed by glutamine synthetase: VIBNI_A1348, glnA (VIBNI_A3478).
  L-Glutamate <=> Ammonia. L-Glutamate + NAD+ + H2O <=> 2-Oxoglutarate + Ammonia + NADH + H+ (R00243, EC 1.4.1.2). Catalysed by glutamate dehydrogenase: gdhB (VIBNI_A1788).
  L-Glutamate <=> Ammonia. L-Glutamate + NADP+ + H2O <=> 2-Oxoglutarate + Ammonia + NADPH + H+ (R00248, EC 1.4.1.13). Catalysed by glutamate synthase (NADPH) large chain: gltB (VIBNI_A0277), gltA (VIBNI_A0279), VIBNI_B0046; glutamate synthase (NADPH) small chain: gltD (VIBNI_A0276), gltD (VIBNI_A0278).
  L-Glutamine => L-Glutamate. 2 L-Glutamate + NADP+ <=> L-Glutamine + 2-Oxoglutarate + NADPH + H+ (R00114, EC 1.4.1.13). Catalysed by glutamate synthase (NADPH) large chain: gltB, gltA, VIBNI_B0046; glutamate synthase (NADPH) small chain: gltD.
  CO2 => HCO3-. HCO3- + H+ <=> CO2 + H2O (R10092, EC 4.2.1.1). Catalysed by carbonic anhydrase: can (VIBNI_A2857).

Other genes on the map
  VIBNI_B0166: putative ABC-type nitrate/sulfonate/bicarbonate transport system, periplasmic component [K15576]
  VIBNI_B0167: putative nitrate transport permease [K15577]
  nasD (VIBNI_B0168): Nitrate transport protein nasD [K15578; EC 7.3.2.4]

Modules complete in this genome
  Dissimilatory nitrate reduction, nitrate => ammonia (M00530)
